Organism: Anaerococcus vaginalis ATCC 51170. Proteins placed by automatic annotation (unreviewed entries).

Member: N-acetylmuramic acid 6-phosphate etherase (EC 4.2.1.126). Genes: murQ (HMPREF0078_1539, C7HW88)
  N-acetyl-D-muramate 6-phosphate + H2O = N-acetyl-D-glucosamine 6-phosphate + (R)-lactate [RHEA:26410]

Pathway: N-acetylmuramate degradation (amino-sugar metabolism) in Anaerococcus vaginalis ATCC 51170.
